Taurine and hypotaurine metabolism - Bifidobacterium choerinum
KEGG pathway bcho00430
Organism: Bifidobacterium choerinum (Prokaryotes > Bacteria > Actinomycetota > Bifidobacterium)
Derived from the reference map by orthology, which does not show that the pathway is active here.
Class: Metabolism > Metabolism of other amino acids

Phosphate acetyltransferase-acetate kinase pathway, acetyl-CoA => acetate (module M00579, complete in this genome):
1) Acetyl-CoA <=> Acetyl phosphate. Acetyl-CoA + Orthophosphate <=> CoA + Acetyl phosphate (R00230, EC 2.3.1.8). Catalysed by phosphate acetyltransferase: BcFMB_06540.
2) Acetyl phosphate <=> Acetate. ATP + Acetate <=> ADP + Acetyl phosphate (R00315, EC 2.7.2.1). Catalysed by acetate kinase: BcFMB_06535.

Modules complete in this genome:
* Phosphate acetyltransferase-acetate kinase pathway, acetyl-CoA => acetate (M00579)
